XMP biosynthesis via de novo pathway in Nitrosomonas halophila

Class: Purine metabolism. Proteins placed by automatic annotation (unreviewed entries).

Sub-pathway: XMP from IMP
Step 1 of 1: IMP dehydrogenase (EC 1.1.1.205). Genes: guaB (SAMN05421881_102827, A0A1H3IUB5)
  IMP + NAD(+) + H2O = XMP + NADH + H(+) [RHEA:11708]
